Phospholipid metabolism in Bifidobacterium reuteri DSM 23975

Class: Lipid metabolism. Proteins placed by automatic annotation (unreviewed entries).

Other members. Genes: BREU_1509 (A0A087CST2), BREU_1607 (A0A087CT25)
